Organism: Anthoscopus minutus. Proteins placed by automatic annotation (unreviewed entries).

Sub-pathway: CDP-diacylglycerol from sn-glycerol 3-phosphate
Step 3 of 3: phosphatidate cytidylyltransferase (EC 2.7.7.41). Genes: Cds2 (ANTMIN_R03744, A0A7L2EII0)
  a 1,2-diacyl-sn-glycero-3-phosphate + CTP + H(+) = a CDP-1,2-diacyl-sn-glycerol + diphosphate [RHEA:16229]
  1-octadecanoyl-2-(9Z,12Z-octadecadienoyl)-sn-glycero-3-phosphate + CTP + H(+) = 1-octadecanoyl-2-(9Z,12Z-octadecadienoyl)-sn-glycero-3-cytidine-5'-diphosphate + diphosphate [RHEA:45660]
  1-octadecanoyl-2-(5Z,8Z,11Z,14Z-eicosatetraenoyl)-sn-glycero-3-phosphate + CTP + H(+) = 1-octadecanoyl-2-(5Z,8Z,11Z,14Z-eicosatetraenoyl)-sn-glycero-3-cytidine-5'-diphosphate + diphosphate [RHEA:45648]
  1,2-di-(9Z,12Z-octadecadienoyl)-sn-glycero-3-phosphate + CTP + H(+) = 1,2-di-(9Z,12Z-octadecadienoyl)-sn-glycero-3-cytidine-5'-diphosphate + diphosphate [RHEA:45672]
  1,2-di-(5Z,8Z,11Z,14Z)-eicosatetraenoyl-sn-glycero-3-phosphate + CTP + H(+) = 1,2-di-(5Z,8Z,11Z,14Z-eicosatetraenoyl)-sn-glycero-3-cytidine-5'-diphosphate + diphosphate [RHEA:45656]
  1-hexadecanoyl-2-(5Z,8Z,11Z,14Z-eicosatetraenoyl)-sn-glycero-3-phosphate + CTP + H(+) = 1-hexadecanoyl-2-(5Z,8Z,11Z,14Z-eicosatetraenoyl)-sn-glycero-3-cytidine-5'-diphosphate + diphosphate [RHEA:45652]
  1-octadecanoyl-2-(9Z-octadecenoyl)-sn-glycero-3-phosphate + CTP + H(+) = 1-octadecanoyl-2-(9Z-octadecenoyl)-sn-glycero-3-cytidine-5'-diphosphate + diphosphate [RHEA:45664]
  1,2-di-(9Z-octadecenoyl)-sn-glycero-3-phosphate + CTP + H(+) = 1,2-di-(9Z-octadecenoyl)-sn-glycero-3-cytidine-5'-diphosphate + diphosphate [RHEA:45676]
  1-octadecanoyl-2-(4Z,7Z,10Z,13Z,16Z,19Z-docosahexaenoyl)-sn-glycero-3-phosphate + CTP + H(+) = 1-octadecanoyl-2-(4Z,7Z,10Z,13Z,16Z,19Z-docosahexaenoyl)-sn-glycero-3-cytidine-5'-diphosphate + diphosphate [RHEA:45668]
Step 3 of 3: phosphatidate cytidylyltransferase (EC 2.7.7.41). Genes: Cds1 (ANTMIN_R11009, A0A7L2E328)
  a 1,2-diacyl-sn-glycero-3-phosphate + CTP + H(+) = a CDP-1,2-diacyl-sn-glycerol + diphosphate [RHEA:16229]
  1-octadecanoyl-2-(9Z-octadecenoyl)-sn-glycero-3-phosphate + CTP + H(+) = 1-octadecanoyl-2-(9Z-octadecenoyl)-sn-glycero-3-cytidine-5'-diphosphate + diphosphate [RHEA:45664]
  1-octadecanoyl-2-(4Z,7Z,10Z,13Z,16Z,19Z-docosahexaenoyl)-sn-glycero-3-phosphate + CTP + H(+) = 1-octadecanoyl-2-(4Z,7Z,10Z,13Z,16Z,19Z-docosahexaenoyl)-sn-glycero-3-cytidine-5'-diphosphate + diphosphate [RHEA:45668]
  1,2-di-(5Z,8Z,11Z,14Z)-eicosatetraenoyl-sn-glycero-3-phosphate + CTP + H(+) = 1,2-di-(5Z,8Z,11Z,14Z-eicosatetraenoyl)-sn-glycero-3-cytidine-5'-diphosphate + diphosphate [RHEA:45656]
  1,2-di-(9Z-octadecenoyl)-sn-glycero-3-phosphate + CTP + H(+) = 1,2-di-(9Z-octadecenoyl)-sn-glycero-3-cytidine-5'-diphosphate + diphosphate [RHEA:45676]
  1-hexadecanoyl-2-(5Z,8Z,11Z,14Z-eicosatetraenoyl)-sn-glycero-3-phosphate + CTP + H(+) = 1-hexadecanoyl-2-(5Z,8Z,11Z,14Z-eicosatetraenoyl)-sn-glycero-3-cytidine-5'-diphosphate + diphosphate [RHEA:45652]
  1,2-di-(9Z,12Z-octadecadienoyl)-sn-glycero-3-phosphate + CTP + H(+) = 1,2-di-(9Z,12Z-octadecadienoyl)-sn-glycero-3-cytidine-5'-diphosphate + diphosphate [RHEA:45672]
  1-octadecanoyl-2-(5Z,8Z,11Z,14Z-eicosatetraenoyl)-sn-glycero-3-phosphate + CTP + H(+) = 1-octadecanoyl-2-(5Z,8Z,11Z,14Z-eicosatetraenoyl)-sn-glycero-3-cytidine-5'-diphosphate + diphosphate [RHEA:45648]
  1-octadecanoyl-2-(9Z,12Z-octadecadienoyl)-sn-glycero-3-phosphate + CTP + H(+) = 1-octadecanoyl-2-(9Z,12Z-octadecadienoyl)-sn-glycero-3-cytidine-5'-diphosphate + diphosphate [RHEA:45660]

Not placed at a step:
Other members. Genes: Tamm41 (ANTMIN_R09556, A0A7L2DYA7)

Pathway: CDP-diacylglycerol biosynthesis (phospholipid metabolism) in Anthoscopus minutus.
